Gluconeogenesis in Rhizobium altiplani

Class: Carbohydrate biosynthesis. Proteins placed by automatic annotation (unreviewed entries).

Member: glucose-6-phosphate isomerase (EC 5.3.1.9). Genes: pgi (AS026_15335, A0A109JCG0)
  alpha-D-glucose 6-phosphate = beta-D-fructose 6-phosphate [RHEA:11816]
Member: triose-phosphate isomerase (EC 5.3.1.1). Genes: tpiA (AS026_07280, A0A109JLR6), AS026_03255 (A0A109JR77)
  D-glyceraldehyde 3-phosphate = dihydroxyacetone phosphate [RHEA:18585]
Member: phosphoenolpyruvate carboxykinase (ATP) (EC 4.1.1.49). Genes: pckA (AS026_16620, A0A109J7Z6)
  oxaloacetate + ATP = phosphoenolpyruvate + ADP + CO2 [RHEA:18617]
Member: pyruvate carboxylase (EC 6.4.1.1). Genes: AS026_17340 (A0A109J873)
  hydrogencarbonate + pyruvate + ATP = oxaloacetate + ADP + phosphate + H(+) [RHEA:20844]
